Myo-inositol biosynthesis in Mycetomoellerius zeteki

Class: Polyol metabolism. Proteins placed by automatic annotation (unreviewed entries).

Sub-pathway: myo-inositol from D-glucose 6-phosphate
Step 1 of 2: inositol-3-phosphate synthase (EC 5.5.1.4). Genes: ALC60_13512 (A0A151WI23)
  D-glucose 6-phosphate = 1D-myo-inositol 3-phosphate [RHEA:10716]
Step 2 of 2: inositol-phosphate phosphatase (EC 3.1.3.25). Genes: ALC60_07028 (A0A151X100), ALC60_03451 (A0A151XAX0)
  a myo-inositol phosphate + H2O = myo-inositol + phosphate [RHEA:24056]

Not placed at a step:
Other members. Genes: ALC60_03450 (A0A151XB17)
